Sulfur metabolism - Terriglobus saanensis
KEGG pathway tsa00920
Organism: Terriglobus saanensis (Prokaryotes > Bacteria > Acidobacteriota > Terriglobus)
Projected from a reference pathway through KEGG orthologs, so not all of it need apply to this organism.
Class: Metabolism > Energy metabolism

[Assimilatory sulfate reduction, sulfate => H2S (module M00176, partly present)]
1) Sulfate <=> Adenylyl sulfate. ATP + Sulfate <=> Diphosphate + Adenylyl sulfate (R00529, EC 2.7.7.4). Catalysed by sulfate adenylyltransferase subunit 1: AciPR4_3639; sulfate adenylyltransferase subunit 2: AciPR4_3638.
2) Adenylyl sulfate => 3'-Phosphoadenylyl sulfate. Reaction R00509. No gene is listed for this step.
3) 3'-Phosphoadenylyl sulfate => Sulfite. Thioredoxin + 3'-Phosphoadenylyl sulfate <=> Thioredoxin disulfide + Sulfite + Adenosine 3',5'-bisphosphate (R02021, EC 1.8.4.8). Catalysed by phosphoadenosine phosphosulfate reductase: AciPR4_3640.
4) Sulfite <=> Hydrogen sulfide. Hydrogen sulfide + 3 NADP+ + 3 H2O <=> Sulfite + 3 NADPH + 3 H+ (R00858, EC 1.8.1.2). Catalysed by sulfite reductase (NADPH) flavoprotein alpha-component: AciPR4_1124. Alternatively: Hydrogen sulfide + 6 Oxidized ferredoxin + 3 H2O <=> Sulfite + 6 Reduced ferredoxin + 6 H+ (R00859, EC 1.8.7.1). Catalysed by sulfite reductase (ferredoxin): AciPR4_1676.

[Further reactions]
O-Acetyl-L-serine + Hydrogen sulfide => L-Cysteine. O-Acetyl-L-serine + Hydrogen sulfide <=> L-Cysteine + Acetate (R00897, EC 2.5.1.47). Catalysed by cysteine synthase: AciPR4_0806, AciPR4_2270.
Thiosulfate => Sulfite. Thiosulfate + Cyanide ion <=> Sulfite + Thiocyanate (R01931, EC 2.8.1.1). Catalysed by thiosulfate/3-mercaptopyruvate sulfurtransferase: AciPR4_3555.
L-Homoserine => O-Succinyl-L-homoserine. Succinyl-CoA + L-Homoserine <=> CoA + O-Succinyl-L-homoserine (R01777, EC 2.3.1.46). Catalysed by homoserine O-acetyltransferase/O-succinyltransferase: AciPR4_1639.
Dimethyl sulfone => Methanesulfonic acid. Dimethyl sulfone + 2 Reduced FMN + 2 Oxygen <=> Methanesulfonic acid + Formaldehyde + 2 FMN + 2 H2O (R10203, EC 1.14.14.35). Catalysed by dimethylsulfone monooxygenase: AciPR4_1595.
